MapMan bin: RNA processing > RNA 3'-end processing > mRNA polyadenylation > Cleavage and Polyadenylation Specificity Factor (CPSF) complex > nuclease component CPSF73-II
Species: Calamus simplicifolius
Database: MapMan bin assignment (PLAZA 5.0)
Identifier: 16.3.1.2.4
Parent bin: RNA processing > RNA 3'-end processing > mRNA polyadenylation > Cleavage and Polyadenylation Specificity Factor (CPSF) complex

Genes assigned to this bin (1):
- CALSI_Maker00022779
